Pathway: Cysteine and methionine metabolism - Campylobacter helveticus
KEGG pathway chv00270
Organism: Campylobacter helveticus (Prokaryotes > Bacteria > Campylobacterota > Campylobacter)
Genes are placed on KEGG's reference pathway by orthology. The organism may not use every step.
Class: Metabolism > Amino acid metabolism

Cysteine and methionine are sulfur-containing amino acids. Cysteine is synthesized from serine through different pathways in different organism groups. In bacteria and plants, cysteine is converted from serine (via acetylserine) by transfer of hydrogen sulfide. In animals, methionine-derived homocysteine is used as sulfur source and its condensation product with serine (cystathionine) is converted to cysteine. Cysteine is metabolized to pyruvate in multiple routes. Methionine is an essential amino acid, which animals cannot synthesize. In bacteria and plants, methionine is synthesized from aspartate. S-Adenosylmethionine (SAM), synthesized from methionine and ATP, is a methyl group donor in many important transfer reactions including DNA methylation for regulation of gene expression. SAM may also be used to regenerate methionine in the methionine salvage pathway.

## Methionine biosynthesis, aspartate => homoserine => methionine (module M00017, partly present)
Step 1: L-Aspartate => 4-Phospho-L-aspartate. ATP + L-Aspartate <=> ADP + 4-Phospho-L-aspartate (R00480, EC 2.7.2.4). Catalysed by aspartate kinase: lysC (CHELV3228_1312).
Step 2: 4-Phospho-L-aspartate => L-Aspartate 4-semialdehyde. L-Aspartate 4-semialdehyde + Orthophosphate + NADP+ <=> 4-Phospho-L-aspartate + NADPH + H+ (R02291, EC 1.2.1.11). Catalysed by aspartate-semialdehyde dehydrogenase: asd (CHELV3228_1450).
Step 3: L-Aspartate 4-semialdehyde <=> L-Homoserine. L-Homoserine + NAD+ <=> L-Aspartate 4-semialdehyde + NADH + H+ (R01773, EC 1.1.1.3). Catalysed by homoserine dehydrogenase: hom (CHELV3228_1492). Alternatively: L-Homoserine + NADP+ <=> L-Aspartate 4-semialdehyde + NADPH + H+ (R01775, EC 1.1.1.3). Catalysed by homoserine dehydrogenase: hom.
Step 4: L-Homoserine <=> O-Succinyl-L-homoserine. Reaction R01777. No gene is listed for this step.
Step 5: O-Succinyl-L-homoserine => L-Cystathionine. Reaction R03260. No gene is listed for this step.
Step 6: From the product of step 3: L-Homoserine => O-Phospho-L-homoserine. ATP + L-Homoserine <=> ADP + O-Phospho-L-homoserine (R01771, EC 2.7.1.39). Catalysed by homoserine kinase: thrB (CHELV3228_0273).
Step 7: O-Phospho-L-homoserine => L-Cystathionine. Reaction R13363. No gene is listed for this step.
Step 8: L-Cystathionine => L-Homocysteine. L-Cystathionine + H2O <=> L-Homocysteine + Ammonia + Pyruvate (R01286, EC 4.4.1.13). Catalysed by cysteine-S-conjugate beta-lyase: metC (CHELV3228_0885).
Step 9: L-Homocysteine => L-Methionine. 5-Methyltetrahydropteroyltri-L-glutamate + L-Homocysteine <=> Tetrahydropteroyltri-L-glutamate + L-Methionine (R04405, EC 2.1.1.14). Catalysed by 5-methyltetrahydropteroyltriglutamate--homocysteine methyltransferase: metE (CHELV3228_0187).

## Further reactions
- L-Methionine => S-Adenosyl-L-methionine. Orthophosphate + Diphosphate + S-Adenosyl-L-methionine <=> ATP + L-Methionine + H2O (R00177, EC 2.5.1.6). Catalysed by S-adenosylmethionine synthetase: metK (CHELV3228_1783).
- 5'-Methylthioadenosine => 5-Methylthio-D-ribose. 5'-Methylthioadenosine + H2O <=> Adenine + 5-Methylthio-D-ribose (R01401, EC 3.2.2.9). Catalysed by adenosylhomocysteine/aminodeoxyfutalosine nucleosidase: pfs (CHELV3228_0080).
- 5'-Methylthioadenosine => S-Methyl-5-thio-D-ribose 1-phosphate. 5'-Methylthioadenosine + Orthophosphate <=> Adenine + S-Methyl-5-thio-D-ribose 1-phosphate (R01402, EC 2.4.2.28). Catalysed by purine-nucleoside/S-methyl-5'-thioadenosine phosphorylase / adenosine deaminase: CHELV3228_0780.
- S-Adenosyl-L-homocysteine => S-Ribosyl-L-homocysteine. S-Adenosyl-L-homocysteine + H2O <=> S-Ribosyl-L-homocysteine + Adenine (R00194, EC 3.2.2.9). Catalysed by adenosylhomocysteine/aminodeoxyfutalosine nucleosidase: pfs.
- S-Ribosyl-L-homocysteine => L-Homocysteine. S-Ribosyl-L-homocysteine <=> (S)-4,5-Dihydroxypentane-2,3-dione + L-Homocysteine (R01291, EC 4.4.1.21). Catalysed by S-ribosylhomocysteine lyase: luxS (CHELV3228_0188).
- 2-Oxobutanoate <=> (S)-2-Aminobutanoate. (S)-2-Aminobutanoate + 2-Oxoglutarate <=> 2-Oxobutanoate + L-Glutamate (R10991, EC 2.6.1.42). Catalysed by branched-chain amino acid aminotransferase: ilvE (CHELV3228_1634).
- L-Cysteine <=> Pyruvate. L-Cysteine + H2O <=> Hydrogen sulfide + Pyruvate + Ammonia (R00782, EC 4.4.1.13). Catalysed by cysteine-S-conjugate beta-lyase: metC.
- 3-Sulfino-L-alanine => 3-Sulfinylpyruvate. 3-Sulfino-L-alanine + 2-Oxoglutarate <=> 3-Sulfinylpyruvate + L-Glutamate (R02619, EC 2.6.1.1). Catalysed by aspartate aminotransferase: aspB (CHELV3228_1250).
- L-Cysteine <=> Mercaptopyruvate. L-Cysteine + 2-Oxoglutarate <=> Mercaptopyruvate + Glutamate (R00896, EC 2.6.1.1). Catalysed by aspartate aminotransferase: aspB.
- L-Cysteate <=> 3-Sulfopyruvate. L-Cysteate + 2-Oxoglutarate <=> 3-Sulfopyruvate + L-Glutamate (R02433, EC 2.6.1.1). Catalysed by aspartate aminotransferase: aspB.
- L-Cystine => Thiocysteine. L-Cystine + H2O <=> Pyruvate + Ammonia + Thiocysteine (R02408, EC 4.4.1.13). Catalysed by cysteine-S-conjugate beta-lyase: metC.
- O-Phospho-L-serine <=> 3-Phosphonooxypyruvate. O-Phospho-L-serine + 2-Oxoglutarate <=> 3-Phosphonooxypyruvate + L-Glutamate (R04173, EC 2.6.1.52). Catalysed by phosphoserine aminotransferase: serC (CHELV3228_0599).
- 3-Phosphonooxypyruvate <=> 3-Phospho-D-glycerate. 3-Phospho-D-glycerate + NAD+ <=> 3-Phosphonooxypyruvate + NADH + H+ (R01513, EC 1.1.1.95). Catalysed by D-3-phosphoglycerate dehydrogenase / 2-oxoglutarate reductase: serA (CHELV3228_1199).
- 1-Aminocyclopropane-1-carboxylate => 2-Oxobutanoate. 1-Aminocyclopropane-1-carboxylate + H2O <=> 2-Oxobutanoate + Ammonia (R00997, EC 3.5.99.7). Catalysed by 1-aminocyclopropane-1-carboxylate deaminase: acd (CHELV3228_1582).
- (2R)-3-Sulfolactate <=> 3-Sulfopyruvate. (2R)-3-Sulfolactate + NAD+ <=> 3-Sulfopyruvate + NADH + H+ (R07136, EC 1.1.1.37). Catalysed by malate dehydrogenase: mdh (CHELV3228_0908).
